TCA cycle in Novacetimonas hansenii C110

Genome GCF_014843995.1 (Alphaproteobacteria); 12 of 16 orthologous groups present.

- GltA, Citrate synthase (COG0372; EC 2.3.3.16): IFJ82_RS07075 (WP_003620353.1, 432 aa)
  oxaloacetate + acetyl-CoA + H2O = citrate + CoA + H(+)
- AcnA, Aconitase A (COG1048; EC 4.2.1.3): IFJ82_RS00410 (WP_003617010.1, 897 aa)
  citrate = D-threo-isocitrate
- Icd, Isocitrate dehydrogenase (COG0538; EC 1.1.1.42): IFJ82_RS10260 (WP_192264432.1, 404 aa)
  D-threo-isocitrate + NADP(+) = 2-oxoglutarate + CO2 + NADPH
- LeuB, Isocitrate dehydrogenase (COG0473; EC 1.1.1.42): IFJ82_RS05850 (WP_062809089.1, 371 aa), IFJ82_RS11960 (WP_003618293.1, 342 aa)
  D-threo-isocitrate + NADP(+) = 2-oxoglutarate + CO2 + NADPH
- SucA, 2-oxoglutarate dehydrogenase complex, dehydrogenase (E1) component (COG0567; EC 1.2.4.2): IFJ82_RS00170 (WP_075595141.1, 954 aa)
  N(6)-[(R)-lipoyl]-L-lysyl-[protein] + 2-oxoglutarate + H(+) = N(6)-[(R)-S(8)-succinyldihydrolipoyl]-L-lysyl-[protein] + CO2
- SucD, Succinyl-CoA synthetase, alpha subunit (COG0074; EC 6.2.1.5): IFJ82_RS11540 (WP_003618449.1, 290 aa)
  succinate + ATP + CoA = succinyl-CoA + ADP + phosphate
- SucC, Succinyl-CoA synthetase, beta subunit (COG0045; EC 6.2.1.5): IFJ82_RS11535 (WP_192264672.1, 400 aa)
  succinate + ATP + CoA = succinyl-CoA + ADP + phosphate
- SdhA, Succinate dehydrogenase, flavoprotein subunit (COG1053; EC 1.3.5.1): IFJ82_RS00215 (WP_048858821.1, 603 aa)
  a quinone + succinate = fumarate + a quinol
- SdhB/FrdB, Succinate dehydrogenase, Fe-S protein subunit (COG0479; EC 1.3.5.1): IFJ82_RS00220 (WP_048858822.1, 260 aa)
  a quinone + succinate = fumarate + a quinol
- TtdA, Fumarate hydratase class I, N-terminal domain (COG1951; EC 4.2.1.2): IFJ82_RS15360 (WP_192265135.1, 556 aa)
  (S)-malate = fumarate + H2O
- FumA, Fumarate hydratase class I, C-terminal domain (COG1838; EC 4.2.1.2): IFJ82_RS15360 (WP_192265135.1, 556 aa)
  (S)-malate = fumarate + H2O
- FumC, Fumarase hydratase, class II (COG0114; EC 4.2.1.2): IFJ82_RS02050 (WP_003621410.1, 482 aa)
  (S)-malate = fumarate + H2O
Not found in this genome: AcnB (COG1049), IcdM (COG2838), Mdh (COG0039), AllD (COG2055)
